One subsystem of EMBL GEMs Rhizobium larrymoorei ATCC 51759, a genome-scale metabolic model of Rhizobium larrymoorei ATCC 51759: 17 reactions and 12 genes.
The model file names no subsystems; reactions are grouped by the subsystem or pathway that their identifiers have in BiGG, VMH, KEGG or MetaCyc, so a group may be only a fragment of its pathway.

1. 4-Coumarate:Coa Ligase (AMP-Forming), EC 6.2.1.12
   ATP + CoA + Trans 4 Hydroxycinnamate => AMP + Diphosphate + P coumaroyl CoA C30H38N7O18P3S1  (cytosol)
   Genes: WP_027676986.1

2. Enoyl CoA hydratasealdolase
   H2O + P coumaroyl CoA C30H38N7O18P3S1 => Acetyl-CoA + 4-Hydroxybenzaldehyde  (cytosol)

3. 4 hydroxybenzoate NADPHoxygen oxidoreductase  3 hydroxylating, EC 1.14.13.33
   4-Hydroxybenzoate + H+ + NADPH + O2 => H2O + NADP+ + 3,4-Dihydroxybenzoate  (cytosol)
   Genes: WP_027676128.1

4. Protocatechuate 3 4 dioxygenase, EC 1.13.11.3
   O2 + 3,4-Dihydroxybenzoate => 2 H+ + Cis,cis-Butadiene-1,2,4-tricarboxylate  (cytosol)
   Genes: WP_027676123.1 and WP_027676124.1

5. MUCCY kt, EC 5.5.1.2
   H+ + Cis,cis-Butadiene-1,2,4-tricarboxylate => 4-Carboxymuconolactone  (cytosol)
   Genes: WP_027676122.1

6. 4CMLCL kt, EC 4.1.1.44
   H+ + 4-Carboxymuconolactone => CO2 + 5-Oxo-4,5-dihydrofuran-2-acetate  (cytosol)
   Genes: WP_027676125.1

7. 3-oxoadipate enol-lactone hydrolase, EC 3.1.1.24
   H2O + 5-Oxo-4,5-dihydrofuran-2-acetate => H+ + 3-Oxoadipate  (cytosol)
   Genes: WP_027676126.1

8. 3-oxoadipate CoA-transferase, EC 2.8.3.6
   Succinyl-CoA + 3-Oxoadipate => 3-Oxoadipyl-CoA + Succinate  (cytosol)
   Genes: WP_027676131.1 and WP_027676132.1

9. Feruloyl coenzyme A synthetase  AMP forming, EC 6.2.1.12
   ATP + CoA + 3,4-Dihydroxy-trans-cinnamate => AMP + Diphosphate + Caffeoyl-CoA  (cytosol)
   Genes: WP_027676986.1

10. Enoyl CoA hydratasealdolase
   H2O + Caffeoyl-CoA => Acetyl-CoA + 3,4-dihydroxybenzaldehyde  (cytosol)

11. VNDH 3
   H2O + NAD+ + 3,4-dihydroxybenzaldehyde => 2 H+ + NADH + 3,4-Dihydroxybenzoate  (cytosol)
   Genes: WP_027675044.1

12. Coniferyl alcohol dehydrogenase
   NAD+ + Coniferol => H+ + NADH + Coniferyl aldehyde  (cytosol)

13. Coniferyl aldehyde dehydrogenase, EC 1.2.1.68
   H2O + NAD+ + Coniferyl aldehyde => 2 H+ + NADH + Ferulate  (cytosol)
   Genes: WP_027675441.1

14. Feruloyl coenzyme A synthetase  AMP forming, EC 6.2.1.34
   ATP + CoA + Ferulate => AMP + Diphosphate + Feruloyl-CoA  (cytosol)
   Genes: WP_027676986.1

15. Enoyl coa hydratasealdolase, EC 4.1.2.41
   H2O + Feruloyl-CoA => Acetyl-CoA + Vanillin  (cytosol)

16. VanillinNAD oxidoreductase, EC 1.2.1.67
   H2O + NAD+ + Vanillin => 2 H+ + NADH + Vanillate  (cytosol)
   Genes: WP_027675044.1

17. Dehydroshikimate dehydratase, EC 4.2.1.118
   3-Dehydroshikimate => H2O + 3,4-Dihydroxybenzoate  (cytosol)
   Genes: WP_027676990.1

Subsystem: Aromatic Compounds Degradation, B Ketoadipate pathway